Organism: Aphis glycines. Proteins placed by automatic annotation (unreviewed entries).

Member: L-serine-phosphatidylethanolamine phosphatidyltransferase (EC 2.7.8.29). Genes: AGLY_011695 (A0A6G0TAY5)
  a 1,2-diacyl-sn-glycero-3-phosphoethanolamine + L-serine = a 1,2-diacyl-sn-glycero-3-phospho-L-serine + ethanolamine [RHEA:27606]

Pathway: phosphatidylserine biosynthesis (phospholipid metabolism) in Aphis glycines.
